chlorophyll b2 biosynthesis in Roseitalea porphyridii
Subsystem of Roseitalea-porphyridii (paromita98/RECONSTRUCTION-OF-GENOME-SCALE-METABOLIC-MODEL), a genome-scale metabolic model of Roseitalea porphyridii. It holds 3 reactions.

reaction | equation | compartment | EC | gene rule | PMID
rxn04161_c0: chlorophyllide-a:phytyl-diphosphate phytyltransferase | H+ + Phytyl diphosphate + Chlorophyllide <-> PPi + Chlorophyll a | cytosol | 2.5.1.62 | - | -
rxn11738_c0: 7(1)-hydroxychlorophyllide-a,NADPH:oxygen 7(1)-oxidoreductase | H+ + O2 + NADPH + 7-Hydroxychlorophyllide a -> 2 H2O + NADP + Chlorophyllide b | cytosol | 1.14.13.122, 1.13.12.14 | - | -
rxn15937_c0: chlorophyllide-b:phytyl-diphosphate phytyltransferase | Phytyl diphosphate + Chlorophyllide b <-> PPi + H+ + Chlorophyll b | cytosol | 2.5.1.62 | - | -